Organism: Prodigiosinella LS101, genome GCF_030388725.1 (Gammaproteobacteria); 4 of 6 orthologous groups of one pathway present.

- PpsA, Phosphoenolpyruvate synthase/pyruvate phosphate dikinase (COG0574; EC 2.7.9.1;EC 2.7.9.2): PCO85_RS04860 (WP_290181792.1, 890 aa), PCO85_RS12415 (WP_290179280.1, 792 aa)
- PckA, Phosphoenolpyruvate carboxykinase, ATP-dependent (COG1866; EC 4.1.1.49): PCO85_RS01800 (WP_290181343.1, 539 aa)
- Fbp, Fructose-1,6-bisphosphatase (COG0158; EC 3.1.3.11): PCO85_RS19945 (WP_290180655.1, 334 aa)
- SuhB, Archaeal fructose-1,6-bisphosphatase (COG0483; EC 3.1.3.11): PCO85_RS11175 (WP_290182956.1, 254 aa), PCO85_RS16060 (WP_290183194.1, 432 aa), PCO85_RS16550 (WP_290180116.1, 267 aa), PCO85_RS17700 (WP_290180311.1, 74 aa)
Not found in this genome: PckG (COG1274), FbpC (COG3855)

Pathway or system: Gluconeogenesis.
